Pathway: Sulfur relay system - Halomonas campaniensis
KEGG pathway hcs04122
Organism: Halomonas campaniensis (Prokaryotes > Bacteria > other Gammaproteobacteria > Halomonas)
Genes are placed on KEGG's reference pathway by orthology. The organism may not use every step.
Class: Genetic Information Processing > Folding, sorting and degradation

[Interactions and regulation (reference wiring, genes placed by orthology)]
* FF32_09345 [iscS] activates FF32_04835 [TST]/FF32_14915 [TST]/FF32_17840 [TST].
* FF32_09345 [iscS] activates FF32_02415 [tusA]/FF32_12420 [tusA].
* FF32_02415 [tusA]/FF32_12420 [tusA] activates FF32_15070 [tusD].
* FF32_15070 [tusD] activates FF32_15075 [tusC] and FF32_15085 [tusE].
* FF32_15085 [tusE] activates mnmA by binding.
* FF32_09345 [iscS] activates FF32_11855 [moeB].
* FF32_15080 [tusB] activates FF32_15075 [tusC].

[Genes]
* FF32_09345: cysteine desulfurase [K04487; EC 2.8.1.7]
* FF32_04835: 3-mercaptopyruvate sulfurtransferase [K01011; EC 2.8.1.1, 2.8.1.2]
* FF32_14915: sulfurtransferase [K01011; EC 2.8.1.1, 2.8.1.2]
* FF32_17840: thiosulfate sulfurtransferase [K01011; EC 2.8.1.1, 2.8.1.2]
* FF32_02415: recombinase [K04085; EC 2.8.1.-]
* FF32_12420: sulfurtransferase [K04085; EC 2.8.1.-]
* FF32_15080: hypothetical protein [K07237]
* FF32_15075: multidrug transporter [K07236]
* FF32_15070: sulfurtransferase [K07235; EC 2.8.1.-]
* FF32_15085: sulfurtransferase TusE [K11179; EC 2.8.1.-]
* mnmA (FF32_11405): tRNA 2-thiouridylase [K00566; EC 2.8.1.13]
* FF32_14190: molybdenum cofactor biosynthesis protein E [K03635; EC 2.8.1.12]
* FF32_03565: molybdenum cofactor biosynthesis protein A [K03639; EC 4.1.99.22]
* FF32_16410: molybdenum cofactor biosynthesis protein A [K03639; EC 4.1.99.22]
* FF32_11855: molybdopterin-synthase adenylyltransferase [K21029; EC 2.7.7.80]
* FF32_14185: GTP cyclohydrolase [K03637; EC 4.6.1.17]
* FF32_03500: molybdopterin biosynthesis protein B [K03638; EC 2.7.7.75]
* FF32_16420: molybdopterin biosynthesis protein B [K03638; EC 2.7.7.75]
* FF32_05455: thiamine biosynthesis protein ThiS [K03154]
